methylaspartate cycle in Fragilariopsis cylindrus
Subsystem of 16bestgem Fragilariopsis cylindrus, a genome-scale metabolic model of Fragilariopsis cylindrus. It holds 10 reactions and 42 genes.

reaction | equation | compartment | EC | gene rule | PMID
GLUTAMATE-DEHYDROGENASE-RXN: glutamate dehydrogenase | H2O + L-glutamate + NAD+ <=> 2-oxoglutarate + ammonium + NADH + H+ | cytosol | - | (FRACYDRAFT_209960) or (FRACYDRAFT_209458) or (FRACYDRAFT_192073) | -
ISOCITDEH-RXN: isocitrate dehydrogenase, NADP-dependent | D-threo-isocitrate + NADP+ <=> 2-oxoglutarate + CO2 + NADPH | cytosol | - | (FRACYDRAFT_168262) or (FRACYDRAFT_277597) | -
METHYLMALONYL-COA-MUT-RXN: MCM-domain-containing protein | (R)-methylmalonyl-CoA <=> succinyl-CoA | cytosol | - | (FRACYDRAFT_273786) or (FRACYDRAFT_204899) or (FRACYDRAFT_156569) or (FRACYDRAFT_264318) or (FRACYDRAFT_193082) or (FRACYDRAFT_224321) or (FRACYDRAFT_146869) or (FRACYDRAFT_184349) or (FRACYDRAFT_189062) | -
SUCCCOASYN-RXN: mitochondrial succinyl-CoA synthetase alpha subunit | CoA + ATP + succinate <=> succinyl-CoA + ADP + phosphate | cytosol | - | (FRACYDRAFT_276978 and FRACYDRAFT_226444) or (FRACYDRAFT_269015) or (FRACYDRAFT_226444) or (FRACYDRAFT_276978) | -
PROPIONYL-COA-CARBOXY-RXN: beta subunit of propionyl-CoA carboxylase | ATP + propanoyl-CoA + hydrogencarbonate <=> H+ + (S)-methylmalonyl-CoA + phosphate + ADP | cytosol | - | (FRACYDRAFT_188271) or (FRACYDRAFT_136622) or (FRACYDRAFT_167310) or (FRACYDRAFT_232600) or (FRACYDRAFT_179519) | -
RXN-14937: (S)-malyl-CoA hydrolase | (S)-malyl-CoA + H2O => (S)-malate + CoA + H+ | cytosol | - | FRACYDRAFT_233274 | -
FUMHYDR-RXN: fumarase precursor | (S)-malate <=> fumarate + H2O | cytosol | - | (FRACYDRAFT_209986) or (FRACYDRAFT_180252) or (FRACYDRAFT_208253) or (FRACYDRAFT_184776) | -
RXN-14971: succinate dehydrogenase | an electron-transfer quinone + succinate <=> an electron-transfer quinol + fumarate | cytosol | - | (FRACYDRAFT_271472) or (FRACYDRAFT_173934) or (FRACYDRAFT_237199) or (FRACYDRAFT_227880 and FRACYDRAFT_287448) or (FRACYDRAFT_196661) | -
MALATE-DEH-RXN: malate dehydrogenase | (S)-malate + NAD+ <=> oxaloacetate + NADH + H+ | cytosol | - | (FRACYDRAFT_275301 and FRACYDRAFT_287426) or (FRACYDRAFT_195398) or (FRACYDRAFT_239491) or (FRACYDRAFT_291625) or (FRACYDRAFT_287428) or (FRACYDRAFT_245629) | -
CITSYN-RXN: condensing enzyme | acetyl-CoA + H2O + oxaloacetate => citrate + CoA + H+ | cytosol | - | (FRACYDRAFT_224559) or (FRACYDRAFT_273692) | -

Genes: FRACYDRAFT_224559, FRACYDRAFT_273692, FRACYDRAFT_209986, FRACYDRAFT_180252, FRACYDRAFT_208253, FRACYDRAFT_184776, FRACYDRAFT_209960, FRACYDRAFT_209458, FRACYDRAFT_192073, FRACYDRAFT_168262, FRACYDRAFT_277597, FRACYDRAFT_275301, FRACYDRAFT_287426, FRACYDRAFT_195398, FRACYDRAFT_239491, FRACYDRAFT_291625, FRACYDRAFT_287428, FRACYDRAFT_245629, FRACYDRAFT_273786, FRACYDRAFT_204899, FRACYDRAFT_156569, FRACYDRAFT_264318, FRACYDRAFT_193082, FRACYDRAFT_224321, FRACYDRAFT_146869, FRACYDRAFT_184349, FRACYDRAFT_189062, FRACYDRAFT_188271, FRACYDRAFT_136622, FRACYDRAFT_167310, FRACYDRAFT_232600, FRACYDRAFT_179519, FRACYDRAFT_233274, FRACYDRAFT_271472, FRACYDRAFT_173934, FRACYDRAFT_237199, FRACYDRAFT_227880, FRACYDRAFT_287448, FRACYDRAFT_196661, FRACYDRAFT_276978, FRACYDRAFT_226444, FRACYDRAFT_269015